Reactions with no subsystem in Lactobacillus rhamnosus ERR2221226
Subsystem of AGORA2 Lactobacillus rhamnosus ERR2221226, a genome-scale metabolic model of Lactobacillus rhamnosus ERR2221226, version 2.01. It holds 1 reaction.

1. bio1
   0.0030965 10-Formyltetrahydrofolate + 0.0030965 2-Demethylmenaquinone 8 + 0.0030965 5-Methyltetrahydrofolate + 0.0030965 acyl carrier protein + 0.025011 Peptidoglycan polymer (n subunits) + 0.0030965 Adenosylcobalamin + 0.42793 L-alanine + 0.0030965 S-Adenosyl-L-methionine + 0.2467 L-arginine + 0.20083 L-asparagine + 0.20083 L-aspartate + 40.1102 ATP + 0.0030965 calcium(2+) + 0.0030965 Chloride + 0.010648 cardiolipin (tetraoctadecanoyl, n-C18:0) + 0.010648 cardiolipin (14-methyl-hexadecanoyl, anteiso-C17) + 0.010648 cardiolipin (15-methyl-hexadecanoyl, iso-C17) + 0.0030965 CoA + 0.0030965 Co2+ + 0.084104 CTP + 0.0030965 Cu2+ + 0.076147 L-cysteine + 0.017098 dATP + 0.014944 dCTP + 0.014944 dGTP + DNA replication + 0.017098 dTTP + 0.0030965 FAD + 0.0030965 Fe2+ + 0.0030965 Fe3+ + 0.21909 L-glutamine + 0.21909 L-glutamate + 0.50987 Glycine + 0.001806 glycerol teichoic acid (n=45), linked, unsubstituted + 0.001806 glycerol teichoic acid (n=45), linked, D-ala substituted + 0.001806 glycerol teichoic acid (n=45), linked, glucose substituted + 0.0030965 Reduced glutathione + 0.13541 GTP + 35.5403 H2O + 0.079264 L-histidine + 0.2418 L-isoleucine + 0.0030965 potassium + 0.37539 L-leucine + 0.28544 L-lysine + 0.1278 L-methionine + 0.0030965 magnesium + 0.0030965 Mn2+ + 0.0030965 Menaquinone 8 + 0.0030965 NAD+ + 0.0030965 NADP+ + 0.010648 phosphatidylethanolamine (dioctadecanoyl, n-C18:0) + 0.010648 Phosphatidylethanolamine (14-methyl-hexadecanoyl, anteiso-C17) + 0.010648 Phosphatidylethanolamine (15-methyl-hexadecanoyl, iso-C17) + 0.010648 Phosphatidylglycerol (dioctadecanoyl, n-C18:0) + 0.010648 Phosphatidylglycerol (14-methyl-hexadecanoyl, anteiso-C17) + 0.010648 Phosphatidylglycerol (15-methyl-hexadecanoyl, iso-C17) + 0.15452 L-phenylalanine + 0.0030965 Protoheme + 0.18435 L-proline + Protein biosynthesis + 0.0030965 Putrescine + 0.0030965 Pyridoxal 5-phosphate + 0.0030965 Ubiquinone-8 + 0.0030965 Riboflavin + RNA transcription + 0.17946 L-serine + 0.0030965 Siroheme + 0.0030965 sulfate + 0.0030965 Spermidine + 0.001885 minor teichoic acid (acetylgalactosamine glucose phosphate, n=30) + 0.001806 teichuronic acid (GlcA + GalNac, 45 repeating unit) + 0.0030965 5,6,7,8-Tetrahydrofolate + 0.0030965 Thiamine diphosphate + 0.21107 L-threonine + 0.047202 L-tryptophan + 0.12068 L-tyrosine + 0.025011 Undecaprenyl diphosphate + 0.001806 UDP-D-glucuronate + 0.090832 UTP + 0.35223 L-valine + 0.0030965 Zinc → 0.025011 Peptidoglycan polymer (n-1 subunits) + 40 ADP + 0.0030965 apoprotein + Produced biomass + 0.0030965 Cobinamide + 0.0030965 5,6-Dimethylbenzimidazole + 40 H+ + 39.9969 phosphate + 0.4846 Diphosphate  (cytoplasm)